Galactose metabolism in Acerihabitans arboris

Class: Carbohydrate metabolism. Proteins placed by automatic annotation (unreviewed entries).

Member: galactokinase (EC 2.7.1.6). Genes: galK (GRH90_08465, A0A845SJI3)
  alpha-D-galactose + ATP = alpha-D-galactose 1-phosphate + ADP + H(+) [RHEA:13553]
Member: UDP-glucose--hexose-1-phosphate uridylyltransferase (EC 2.7.7.12). Genes: galT (GRH90_08470, A0A845SFX7)
  alpha-D-galactose 1-phosphate + UDP-alpha-D-glucose = alpha-D-glucose 1-phosphate + UDP-alpha-D-galactose [RHEA:13989]
Member: UDP-glucose 4-epimerase (EC 5.1.3.2). Genes: galE (GRH90_08475, A0A845SDC0), galE (GRH90_06085, A0A845SG16)
  UDP-alpha-D-glucose = UDP-alpha-D-galactose [RHEA:22168]
